DTMP biosynthesis via salvage pathway in Phyllobacterium pellucidum

Class: Pyrimidine metabolism. Proteins placed by automatic annotation (unreviewed entries).

Sub-pathway: dTMP from thymine
Step 1 of 2: thymidine phosphorylase (EC 2.4.2.4); pyrimidine-nucleoside phosphorylase (EC 2.4.2.2). Genes: deoA (HQ945_07400, A0A849VSL8)
  thymidine + phosphate = 2-deoxy-alpha-D-ribose 1-phosphate + thymine [RHEA:16037]
